Organism: Chenopodium quinoa
Source: MapMan bin assignment (PLAZA 5.0)

Molybdopterin sulfurase (2):
- LOC110698612 (molybdenum cofactor sulfurase-like)
- LOC110704929 (molybdenum cofactor sulfurase-like)

MapMan bin: Coenzyme metabolism > molybdenum cofactor biosynthesis > modification
Identifier: 7.1.4
Parent bin: Coenzyme metabolism > molybdenum cofactor biosynthesis
Child terms with annotated genes: Coenzyme metabolism > molybdenum cofactor biosynthesis > modification > molybdopterin sulfurase (ABA3) (2)
